Amino acids and related molecules in Kozakia baliensis DSM 14400
Subsystem of EMBL GEMs Kozakia baliensis DSM 14400, a genome-scale metabolic model of Kozakia baliensis DSM 14400. It holds 3 reactions and 2 genes.
The model file names no subsystems; reactions are grouped by the subsystem or pathway that their identifiers have in BiGG, VMH, KEGG or MetaCyc, so a group may be only a fragment of its pathway.

reaction | equation | compartment | EC | gene rule | PMID
Arginase | L-Arginine + H2O -> Urea + L Ornithine | cytosol | 3.5.3.1 | - | -
Ornithine carbamoyltransferase | Carbamoyl phosphate + L Ornithine <-> L-Citrulline + H+ + Phosphate | cytosol | 2.1.3.3 | - | -
Histidinol phosphate transaminase | L-Glutamate + 3-(Imidazol-4-yl)-2-oxopropyl phosphate -> 2-Oxoglutarate + H+ + L-Histidinol phosphate | cytosol | 2.6.1.9 | WP_070401903.1 or WP_070402435.1 | -